Organism: Yoonia sediminilitoris. Proteins placed by automatic annotation (unreviewed entries).

Sub-pathway: (S)-dihydroorotate from bicarbonate
Step 1 of 3: carbamoyl-phosphate synthase (glutamine-hydrolyzing) (EC 6.3.5.5); glutaminase (EC 3.5.1.2). Genes: carA (C8N45_1074, A0A2T6KEI7)
  hydrogencarbonate + L-glutamine + 2 ATP + H2O = carbamoyl phosphate + L-glutamate + 2 ADP + phosphate + 2 H(+) [RHEA:18633]
  L-glutamine + H2O = L-glutamate + NH4(+) [RHEA:15889]
Step 1 of 3: carbamoyl-phosphate synthase (glutamine-hydrolyzing) (EC 6.3.5.5); carbamoyl-phosphate synthase (ammonia) (EC 6.3.4.16). Genes: carB (C8N45_111135, A0A2T6KBD3)
  hydrogencarbonate + L-glutamine + 2 ATP + H2O = carbamoyl phosphate + L-glutamate + 2 ADP + phosphate + 2 H(+) [RHEA:18633]
  hydrogencarbonate + NH4(+) + 2 ATP = carbamoyl phosphate + 2 ADP + phosphate + 2 H(+) [RHEA:18029]
Step 2 of 3: aspartate carbamoyltransferase (EC 2.1.3.2). Genes: pyrB (C8N45_10471, A0A2T6KIG5)
  carbamoyl phosphate + L-aspartate = N-carbamoyl-L-aspartate + phosphate + H(+) [RHEA:20013]
Step 3 of 3: dihydroorotase (EC 3.5.2.3). Genes: pyrC (C8N45_108167, A0A2T6KDX6)
  (S)-dihydroorotate + H2O = N-carbamoyl-L-aspartate + H(+) [RHEA:24296]

Sub-pathway: orotate from (S)-dihydroorotate (quinone route)
Step 1 of 1: dihydroorotate dehydrogenase (quinone) (EC 1.3.5.2). Genes: C8N45_101308 (A0A2T6KQ90)
  (S)-dihydroorotate + a quinone = orotate + a quinol [RHEA:30187]

Sub-pathway: UMP from orotate
Step 1 of 2: orotate phosphoribosyltransferase (EC 2.4.2.10). Genes: pyrE (C8N45_108168, A0A2T6KDY7)
  orotidine 5'-phosphate + diphosphate = orotate + 5-phospho-alpha-D-ribose 1-diphosphate [RHEA:10380]
Step 2 of 2: orotidine-5'-phosphate decarboxylase (EC 4.1.1.23). Genes: pyrF (C8N45_1157, A0A2T6K8F9)
  orotidine 5'-phosphate + H(+) = UMP + CO2 [RHEA:11596]

Pathway: UMP biosynthesis via de novo pathway (pyrimidine metabolism) in Yoonia sediminilitoris.
